Organism: Stutzerimonas degradans. Proteins placed by automatic annotation (unreviewed entries).

Sub-pathway: ADP-L-glycero-beta-D-manno-heptose from D-glycero-beta-D-manno-heptose 7-phosphate
Step 3 of 4: D-glycero-beta-D-manno-heptose 1-phosphate adenylyltransferase (EC 2.7.7.70); D-glycero-beta-D-manno-heptose-7-phosphate kinase (EC 2.7.1.167). Genes: hldE (CXK95_05825, A0A8E2QFX0)
  D-glycero-beta-D-manno-heptose 1-phosphate + ATP + H(+) = ADP-D-glycero-beta-D-manno-heptose + diphosphate [RHEA:27465]
  D-glycero-beta-D-manno-heptose 7-phosphate + ATP = D-glycero-beta-D-manno-heptose 1,7-bisphosphate + ADP + H(+) [RHEA:27473]

Pathway: ADP-L-glycero-beta-D-manno-heptose biosynthesis (nucleotide-sugar biosynthesis) in Stutzerimonas degradans.
